# Bostr.10689s0057 targets

Organism: Boechera stricta
Source: PlantRegMap
Method: promoter motif matches that lie in conserved elements or pass the FunTFBS conservation filter

Targets with a functional binding site (FunTFBS) (16):
Bostr.9345s0024, Bostr.2983s0167, Bostr.2983s0100, Bostr.19424s0121, Bostr.3288s0134, Bostr.0697s0118, Bostr.13129s0013, Bostr.7867s1465, Bostr.10199s0114, Bostr.10199s0116, Bostr.29223s0034, Bostr.25849s0019, Bostr.0568s0206, Bostr.13129s0324, Bostr.7128s0621, Bostr.0556s0023

Targets with a motif in a conserved element (53):
Bostr.0124s0192 Bostr.0556s0336 Bostr.0556s0385 Bostr.0556s0662 Bostr.0568s0448 Bostr.0697s0156 Bostr.10040s0215 Bostr.10040s0217 Bostr.10273s0193 Bostr.10273s0214 Bostr.10273s0247 Bostr.13129s0018 Bostr.13129s0486 Bostr.1460s0039 Bostr.15774s0096 Bostr.19424s0153 Bostr.19424s0366 Bostr.19424s0573 Bostr.19424s1105 Bostr.20903s0063 Bostr.20910s0007 Bostr.23794s0758 Bostr.24513s0024 Bostr.24513s0129 Bostr.25219s0178
Bostr.25219s0179 Bostr.25219s0385 Bostr.25542s0124 Bostr.2570s0277 Bostr.26527s0175 Bostr.26675s0038 Bostr.26833s0197 Bostr.26833s0230 Bostr.26833s0299 Bostr.26833s0367 Bostr.26959s0132 Bostr.2902s0189 Bostr.30275s0294 Bostr.3148s0101 Bostr.3288s0167 Bostr.6251s0088 Bostr.6251s0159 Bostr.6758s0017 Bostr.6864s0273 Bostr.7128s0566 Bostr.7200s0151 Bostr.7867s0379 Bostr.7867s0501 Bostr.7867s1253 Bostr.7867s1496
Bostr.7903s0116 Bostr.8819s0124 Bostr.9345s0019
